Folate biosynthesis in Chryseobacterium gallinarum
Subsystem of KBase model GCF_001021975.1, a genome-scale metabolic model of Chryseobacterium gallinarum. It holds 15 reactions and 14 genes.
The model file names no subsystems; reactions are grouped by the subsystem or pathway that their identifiers have in BiGG, VMH, KEGG or MetaCyc, so a group may be only a fragment of its pathway.

1. 5,6,7,8-tetrahydrobiopterin:NAD+ oxidoreductase (rxn01313_c0), EC 1.5.1.34, 1.6.99.7
   NADH + H+ + Dihydrobiopterin ⇌ NAD + Tetrahydrobiopterin  (cytosol)
   Genes: OK18_RS09295 and OK18_RS14705

2. 5,6,7,8-tetrahydrobiopterin:NADP+ oxidoreductase (rxn01314_c0), EC 1.5.1.34
   NADPH + H+ + Dihydrobiopterin ⇌ NADP + Tetrahydrobiopterin  (cytosol)
   Genes: OK18_RS09295 and OK18_RS14705

3. chorismate:L-glutamine aminotransferase (rxn01257_c0), EC 2.6.1.85
   L-Glutamine + Chorismate ⇌ L-Glutamate + ADC  (cytosol)
   Genes: OK18_RS14765 or OK18_RS14765 or OK18_RS07075

4. 7,8-dihydropteroate:L-glutamate ligase (ADP-forming) (rxn01603_c0), EC 6.3.2.12, 6.3.2.17
   ATP + L-Glutamate + Dihydropteroate → ADP + Phosphate + H+ + Dihydrofolate  (cytosol)
   Genes: OK18_RS07850

5. Tetrahydrofolate:L-glutamate gamma-ligase (ADP-forming) (rxn00689_c0), EC 6.3.2.17
   ATP + L-Glutamate + Tetrahydrofolate → ADP + Phosphate + H+ + THF-L-glutamate  (cytosol)
   Genes: OK18_RS07850

6. 4-amino-4-deoxychorismate pyruvate-lyase (rxn03841_c0), EC 4.1.3.38
   ADC → Pyruvate + H+ + ABEE  (cytosol)
   Genes: OK18_RS02970 and OK18_RS07080

7. 2-amino-4-hydroxy-6-hydroxymethyl-7,8-dihydropteridine-diphosphate:4-aminobenzoate 2-amino-4-hydroxydihydropteridine-6-methenyltransferase (rxn02201_c0), EC 2.5.1.15
   ABEE + 2-Amino-4-hydroxy-6-hydroxymethyl-7-8-dihydropteridinediphosphate → PPi + H+ + Dihydropteroate  (cytosol)
   Genes: OK18_RS13920

8. 2-amino-4-hydroxy-6-hydroxymethyl-7,8-dihydropteridine:4-aminobenzoate 2-amino-4-hydroxydihydropteridine-6-methenyltransferase (rxn02200_c0), EC 2.5.1.15
   ABEE + 6-hydroxymethyl dihydropterin ⇌ H2O + Dihydropteroate  (cytosol)
   Genes: OK18_RS13920

9. GTP 8,9-hydrolase (rxn00302_c0), EC 3.5.4.16
   H2O + GTP → Formamidopyrimidine nucleoside triphosphate  (cytosol)
   Genes: OK18_RS10430

10. formamidopyrimidine nucleoside triphosphate amidohydrolase (rxn03419_c0), EC 3.5.4.16
   H2O + Formamidopyrimidine nucleoside triphosphate ⇌ Formate + H+ + 2,5-Diaminopyrimidine nucleoside triphosphate  (cytosol)
   Genes: OK18_RS10430

11. 2,5-Diaminopyrimidine nucleoside triphosphate mutase (rxn03421_c0), EC 3.5.4.16
   2,5-Diaminopyrimidine nucleoside triphosphate ⇌ 2,5-Diamino-6-(5'-triphosphoryl-3',4'-trihydroxy-2'-oxopentyl)- amino-4-oxopyrimidine  (cytosol)
   Genes: OK18_RS10430

12. 2-Amino-4-hydroxy-6-(erythro-1,2,3-trihydroxypropyl) dihydropteridine triphosphate hydrolase (rxn03174_c0), EC 3.5.4.16
   2,5-Diamino-6-(5'-triphosphoryl-3',4'-trihydroxy-2'-oxopentyl)- amino-4-oxopyrimidine → H2O + 7,8-Dihydroneopterin 3'-triphosphate  (cytosol)
   Genes: OK18_RS10430

13. 2-Amino-4-hydroxy-6-(erythro-1,2,3-trihydroxypropyl) dihydropteridine triphosphate phosphohydrolase (alkaline optimum) (rxn03167_c0), EC 3.1.3.1
   3 H2O + 7,8-Dihydroneopterin 3'-triphosphate → 3 Phosphate + 3 H+ + Dihydroneopterin  (cytosol)
   Genes: OK18_RS01925 and OK18_RS05905 and OK18_RS17440

14. 2-amino-4-hydroxy-6-(D-erythro-1,2,3-trihydroxypropyl)-7,8-dihydropteridine glycolaldehyde-lyase (rxn02504_c0), EC 4.1.2.25
   Dihydroneopterin ⇌ Glycolaldehyde + 6-hydroxymethyl dihydropterin  (cytosol)
   Genes: OK18_RS03560

15. ATP:2-amino-4-hydroxy-6-hydroxymethyl-7,8-dihydropteridine 6'-pyrophosphotransferase (rxn02503_c0), EC 2.7.6.3
   ATP + 6-hydroxymethyl dihydropterin ⇌ AMP + H+ + 2-Amino-4-hydroxy-6-hydroxymethyl-7-8-dihydropteridinediphosphate  (cytosol)
   Genes: OK18_RS03370